Organism: Lentilitoribacter Alg239-R112, genome GCF_900537175.1 (Alphaproteobacteria); 8 of 12 orthologous groups of one pathway present.

- ribA, GTP cyclohydrolase II (COG0807; EC 3.5.4.25): G3W54_RS04705 (WP_162651967.1, 368 aa)
  GTP + 4 H2O = 2,5-diamino-6-hydroxy-4-(5-phosphoribosylamino)-pyrimidine + formate + 2 phosphate + 3 H(+)
- ArfB, 2-amino-5-formylamino-6-ribosylaminopyrimidin-4-one 5'-monophosphate deformylase (COG1402; EC 3.5.1.102): G3W54_RS11130 (WP_256366938.1, 263 aa)
  2-amino-5-formylamino-6-(5-phospho-D-ribosylamino)pyrimidin-4(3H)-one + H2O = 2,5-diamino-6-(1-D-ribosylamino)pyrimidin-4(3H)-one 5'-phosphate + formate + H(+)
- RibD1, Diaminohydroxyphosphoribosylaminopyrimidine deaminase (COG0117; EC 3.5.4.26): G3W54_RS03120 (WP_162651681.1, 393 aa)
  2,5-diamino-6-hydroxy-4-(5-phosphoribosylamino)-pyrimidine + H2O + H(+) = 5-amino-6-(5-phospho-D-ribosylamino)uracil + NH4(+)
- RibD2, 5-amino-6-(5-phosphoribosylamino)uracil reductase (COG1985; EC 1.1.1.193): G3W54_RS03120 (WP_162651681.1, 393 aa)
  5-amino-6-(5-phospho-D-ribitylamino)uracil + NADP(+) = 5-amino-6-(5-phospho-D-ribosylamino)uracil + NADPH + H(+)
- RibB, 3,4-dihydroxy-2-butanone 4-phosphate synthase (COG0108; EC 4.1.99.12): G3W54_RS04705 (WP_162651967.1, 368 aa)
  D-ribulose 5-phosphate = (2S)-2-hydroxy-3-oxobutyl phosphate + formate + H(+)
- RibE, 6,7-dimethyl-8-ribityllumazine synthase (COG0054; EC 2.5.1.78): G3W54_RS03110 (WP_162651679.1, 149 aa)
  (2S)-2-hydroxy-3-oxobutyl phosphate + 5-amino-6-(D-ribitylamino)uracil = 6,7-dimethyl-8-(1-D-ribityl)lumazine + phosphate + 2 H2O + H(+)
- RibC, Riboflavin synthase (COG0307; EC 2.5.1.9): G3W54_RS03115 (WP_162651680.1, 205 aa)
  2 6,7-dimethyl-8-(1-D-ribityl)lumazine + H(+) = 5-amino-6-(D-ribitylamino)uracil + riboflavin
- RibF1, FAD synthase (COG0196; EC 2.7.7.2): G3W54_RS14970 (WP_162654079.1, 327 aa)
  FMN + ATP + H(+) = FAD + diphosphate
Not found in this genome: gch3 (COG2429), RibCA (COG1731), RifK (COG1339), RibL (COG0615)

Pathway or system: Riboflavin/FAD biosynthesis.
